Pyruvate metabolism - Rubrivivax gelatinosus
KEGG pathway rge00620
Organism: Rubrivivax gelatinosus (Prokaryotes > Bacteria > Betaproteobacteria > Rubrivivax)
Genes are placed on KEGG's reference pathway by orthology. The organism may not use every step.
Class: Metabolism > Carbohydrate metabolism

Pyruvate oxidation, pyruvate => acetyl-CoA (module M00307, complete in this genome):
Step 1: Pyruvate + Thiamin diphosphate => 2-(alpha-Hydroxyethyl)thiamine diphosphate. Pyruvate + Thiamin diphosphate <=> 2-(alpha-Hydroxyethyl)thiamine diphosphate + CO2 (R00014, EC 1.2.4.1). Catalysed by pyruvate dehydrogenase E1 component: aceE (RGE_18330), aceE (RGE_23650).
Step 2: 2-(alpha-Hydroxyethyl)thiamine diphosphate + Enzyme N6-(lipoyl)lysine <=> [Dihydrolipoyllysine-residue acetyltransferase] S-acetyldihydrolipoyllysine + Thiamin diphosphate (R03270, EC 1.2.4.1). Catalysed by pyruvate dehydrogenase E1 component: aceE.
Step 3: [Dihydrolipoyllysine-residue acetyltransferase] S-acetyldihydrolipoyllysine <=> Acetyl-CoA + Enzyme N6-(dihydrolipoyl)lysine. Acetyl-CoA + Enzyme N6-(dihydrolipoyl)lysine <=> CoA + [Dihydrolipoyllysine-residue acetyltransferase] S-acetyldihydrolipoyllysine (R02569, EC 2.3.1.12). Catalysed by pyruvate dehydrogenase E2 component (dihydrolipoyllysine-residue acetyltransferase): aceF (RGE_23660).
- Alternative to steps 1-3: Pyruvate => Acetyl-CoA. Pyruvate + CoA + NAD+ <=> Acetyl-CoA + CO2 + NADH + H+ (R00209, EC 1.2.1.104). Catalysed by pyruvate dehydrogenase E1 component: aceE; dihydrolipoyl dehydrogenase: lpdA (RGE_23670), odhL (RGE_27720); pyruvate dehydrogenase E2 component (dihydrolipoyllysine-residue acetyltransferase): aceF. Alternatively: 2 Reduced ferredoxin + Acetyl-CoA + CO2 + 2 H+ <=> 2 Oxidized ferredoxin + Pyruvate + CoA (R01196, EC 1.2.7.1). Catalysed by pyruvate ferredoxin oxidoreductase alpha subunit: porA (RGE_28660); pyruvate ferredoxin oxidoreductase beta subunit: porB (RGE_28670); pyruvate ferredoxin oxidoreductase gamma subunit: porC (RGE_28650); pyruvate-ferredoxin/flavodoxin oxidoreductase: RGE_20970. Alternatively: Pyruvate + CoA + Oxidized flavodoxin <=> Acetyl-CoA + CO2 + Reduced flavodoxin (R10866, EC 1.2.8.1). Catalysed by pyruvate-ferredoxin/flavodoxin oxidoreductase: RGE_20970.
Step 4: Enzyme N6-(dihydrolipoyl)lysine <=> Enzyme N6-(lipoyl)lysine. Enzyme N6-(dihydrolipoyl)lysine + NAD+ <=> Enzyme N6-(lipoyl)lysine + NADH + H+ (R07618, EC 1.8.1.4). Catalysed by dihydrolipoyl dehydrogenase: lpdA, odhL.

Phosphate acetyltransferase-acetate kinase pathway, acetyl-CoA => acetate (module M00579, complete in this genome):
Step 1: Acetyl-CoA <=> Acetyl phosphate. Acetyl-CoA + Orthophosphate <=> CoA + Acetyl phosphate (R00230, EC 2.3.1.8). Catalysed by phosphate acetyltransferase: RGE_01420, RGE_03880, RGE_17510, RGE_35280; phosphate acetyltransferase: pta (RGE_09970).
Step 2: Acetyl phosphate <=> Acetate. ATP + Acetate <=> ADP + Acetyl phosphate (R00315, EC 2.7.2.1). Catalysed by acetate kinase: ackA (RGE_01430), ackA (RGE_03890), ackA (RGE_09960), ackA (RGE_17520).

CAM (Crassulacean acid metabolism), dark (module M00168, complete in this genome):
Step 1: Phosphoenolpyruvate + CO2 => Oxaloacetate. Orthophosphate + Oxaloacetate <=> H2O + Phosphoenolpyruvate + CO2 (R00345, EC 4.1.1.31). Catalysed by phosphoenolpyruvate carboxylase: ppc (RGE_36480).
Step 2: Oxaloacetate <=> (S)-Malate. (S)-Malate + NAD+ <=> Oxaloacetate + NADH + H+ (R00342, EC 1.1.1.37). Catalysed by malate dehydrogenase: mdh (RGE_12240).

CAM (Crassulacean acid metabolism), light (module M00169, complete in this genome):
Step 1: (S)-Malate <=> Pyruvate + CO2. (S)-Malate + NADP+ <=> Pyruvate + CO2 + NADPH + H+ (R00216, EC 1.1.1.40). Catalysed by malate dehydrogenase (oxaloacetate-decarboxylating)(NADP+): maeB (RGE_04630), maeB (RGE_45250).
Step 2: Pyruvate <=> Phosphoenolpyruvate. ATP + Pyruvate + Orthophosphate <=> AMP + Phosphoenolpyruvate + Diphosphate (R00206, EC 2.7.9.1). Catalysed by pyruvate, orthophosphate dikinase: ppdK (RGE_21180).

Further reactions:
- Pyruvate <=> Phosphoenolpyruvate. ATP + Pyruvate + H2O <=> AMP + Phosphoenolpyruvate + Orthophosphate (R00199, EC 2.7.9.2). Catalysed by pyruvate, water dikinase: ppsA (RGE_27220).
- Phosphoenolpyruvate => Pyruvate. ATP + Pyruvate <=> ADP + Phosphoenolpyruvate (R00200, EC 2.7.1.40). Catalysed by pyruvate kinase: pyk (RGE_04640), RGE_22610.
- Acetyl-CoA + Formate <=> Pyruvate. Acetyl-CoA + Formate <=> CoA + Pyruvate (R00212, EC 2.3.1.54). Catalysed by formate C-acetyltransferase: pflB (RGE_05280), pflB (RGE_17490).
- Acetate <=> Acetyl adenylate. ATP + Acetate <=> Diphosphate + Acetyl adenylate (R00316, EC 6.2.1.1). Catalysed by acetyl-CoA synthetase: acsA (RGE_18530), acsA (RGE_18640).
- Acetyl adenylate <=> Acetyl-CoA. Acetyl adenylate + CoA <=> AMP + Acetyl-CoA (R00236, EC 6.2.1.1). Catalysed by acetyl-CoA synthetase: acsA.
- Acetyl-CoA => Acetoacetyl-CoA. 2 Acetyl-CoA <=> CoA + Acetoacetyl-CoA (R00238, EC 2.3.1.9). Catalysed by acetyl-CoA C-acetyltransferase: RGE_01440, phbA (RGE_09950), phbA (RGE_23760), RGE_24070, RGE_43520.
- Acetyl-CoA => (R)-2-Hydroxybutane-1,2,4-tricarboxylate. Acetyl-CoA + H2O + 2-Oxoglutarate <=> (R)-2-Hydroxybutane-1,2,4-tricarboxylate + CoA (R00271, EC 2.3.3.14). Catalysed by homocitrate synthase NifV: nifV (RGE_43100).
- Acetyl-CoA => (S)-Malate. (S)-Malate + CoA <=> Acetyl-CoA + H2O + Glyoxylate (R00472, EC 2.3.3.9). Catalysed by malate synthase: glcB (RGE_45930).
- Pyruvate => Oxaloacetate. ATP + Pyruvate + HCO3- <=> ADP + Orthophosphate + Oxaloacetate (R00344, EC 6.4.1.1). Catalysed by pyruvate carboxylase: pyc (RGE_21240).
- Acetate <=> Acetyl-CoA. Succinyl-CoA + Acetate <=> Acetyl-CoA + Succinate (R10343, EC 2.8.3.18). Catalysed by succinyl-CoA:acetate CoA-transferase: RGE_11660.
- Acetyl-CoA => Malonyl-CoA. ATP + Acetyl-CoA + HCO3- <=> ADP + Orthophosphate + Malonyl-CoA (R00742, EC 6.4.1.2). Catalysed by acetyl-CoA carboxylase, biotin carboxylase subunit: accC (RGE_42260); acetyl-CoA carboxylase carboxyl transferase subunit alpha: accA (RGE_31620); acetyl-CoA carboxylase carboxyl transferase subunit beta: accD (RGE_12560); acetyl-CoA carboxylase biotin carboxyl carrier protein: accB (RGE_42250).
- Acetyl-CoA => alpha-Isopropylmalate. alpha-Isopropylmalate + CoA <=> Acetyl-CoA + 3-Methyl-2-oxobutanoic acid + H2O (R01213, EC 2.3.3.13). Catalysed by 2-isopropylmalate synthase: leuA (RGE_09780), leuA (RGE_28030).
- Pyruvate <=> (R)-Lactate. (R)-Lactate + Quinone <=> Pyruvate + Hydroquinone (R11591, EC 1.1.5.12). Catalysed by D-lactate dehydrogenase (quinone): dld (RGE_35530).
- (R)-Lactate => Pyruvate. (R)-Lactate + 2 Ferricytochrome c <=> Pyruvate + 2 Ferrocytochrome c + 2 H+ (R00197, EC 1.1.2.4). Catalysed by D-lactate dehydrogenase (cytochrome): RGE_00660.
- (R)-Lactate <=> Pyruvate. (R)-Lactate + NAD+ <=> Pyruvate + NADH + H+ (R00704, EC 1.1.1.28). Catalysed by D-lactate dehydrogenase (quinone): dld.
- Phosphoenolpyruvate => Pyruvate. Nucleoside triphosphate + Pyruvate <=> NDP + Phosphoenolpyruvate (R02320, EC 2.7.1.40). Catalysed by pyruvate kinase: pyk, RGE_22610.
- Oxaloacetate <=> Phosphoenolpyruvate. GTP + Oxaloacetate <=> GDP + Phosphoenolpyruvate + CO2 (R00431, EC 4.1.1.32). Catalysed by phosphoenolpyruvate carboxykinase (GTP): pckG (RGE_01070).
- Oxaloacetate <=> Phosphoenolpyruvate. ITP + Oxaloacetate <=> IDP + Phosphoenolpyruvate + CO2 (R00726, EC 4.1.1.32). Catalysed by phosphoenolpyruvate carboxykinase (GTP): pckG.
- Oxaloacetate => Pyruvate. Oxaloacetate + 2 Sodium cation <=> Pyruvate + CO2 + 2 Sodium cation (R12212, EC 7.2.4.2). Catalysed by carboxybiotin decarboxylase: RGE_11560.
- (S)-Malate <=> Fumarate. (S)-Malate <=> Fumarate + H2O (R01082, EC 4.2.1.2). Catalysed by fumarate hydratase, class I: RGE_18620; fumarate hydratase, class II: fumC (RGE_28550).
- Fumarate => Succinate. Quinone + Succinate <=> Hydroquinone + Fumarate (R02164, EC 1.3.5.1). Catalysed by succinate dehydrogenase flavoprotein subunit: frdA (RGE_21280); succinate dehydrogenase iron-sulfur subunit: frdB (RGE_21270); succinate dehydrogenase subunit C: frdC (RGE_21260); succinate dehydrogenase subunit D: frdD (RGE_21250).
- (S)-Lactate => Pyruvate. (S)-Lactate + 2 Ferricytochrome c <=> Pyruvate + 2 Ferrocytochrome c + 2 H+ (R00196, EC 1.1.2.3). Catalysed by L-lactate dehydrogenase (cytochrome): lldD (RGE_35540), lldA (RGE_36540).
- (S)-Lactate <=> Pyruvate. (S)-Lactate + NAD+ <=> Pyruvate + NADH + H+ (R00703, EC 1.1.1.27). Catalysed by L-lactate dehydrogenase: ldh (RGE_11300), ldh (RGE_26160).
- Ethanol <=> Acetaldehyde. Ethanol + NADP+ <=> Acetaldehyde + NADPH + H+ (R00746, EC 1.1.1.2). Catalysed by alcohol dehydrogenase (NADP+): RGE_23040.
- Acetaldehyde <=> Acetate. Acetaldehyde + NAD+ + H2O <=> Acetate + NADH + H+ (R00710, EC 1.2.1.3). Catalysed by alcohol / (R,R)-butanediol / aldehyde dehydrogenase: adh (RGE_39610).
- Acetaldehyde <=> Acetate. Acetaldehyde + NADP+ + H2O <=> Acetate + NADPH + H+ (R00711, EC 1.2.1.-). Catalysed by aldehyde dehydrogenase: RGE_35630.
- Ethanol <=> Acetaldehyde. Ethanol + NAD+ <=> Acetaldehyde + NADH + H+ (R00754, EC 1.1.1.1). Catalysed by S-(hydroxymethyl)glutathione dehydrogenase / alcohol dehydrogenase: frmA (RGE_11350); alcohol dehydrogenase: adhB (RGE_38410); alcohol / (R,R)-butanediol / aldehyde dehydrogenase: adh.
- (R)-S-Lactoylglutathione => (R)-Lactate. (R)-S-Lactoylglutathione + H2O <=> Glutathione + (R)-Lactate (R01736, EC 3.1.2.6). Catalysed by hydroxyacylglutathione hydrolase: RGE_06510, gloB (RGE_32750).
- (R)-Lactaldehyde <=> Methylglyoxal. (R)-Lactaldehyde + NAD+ <=> Methylglyoxal + NADH + H+ (R02527, EC 1.1.1.79). Catalysed by glyoxylate/hydroxypyruvate reductase: RGE_45190.
- (R)-S-Lactoylglutathione <=> Methylglyoxal. (R)-S-Lactoylglutathione <=> Glutathione + Methylglyoxal (R02530, EC 4.4.1.5). Catalysed by lactoylglutathione lyase: gloA (RGE_12430), RGE_26740, gloA (RGE_34450).

Other genes on the map:
- RGE_23550: oxidoreductase [K00090; EC 1.1.1.79, 1.1.1.81, 1.1.1.215]

Modules complete in this genome:
- Phosphate acetyltransferase-acetate kinase pathway, acetyl-CoA => acetate (M00579)
- CAM (Crassulacean acid metabolism), dark (M00168)
- Pyruvate oxidation, pyruvate => acetyl-CoA (M00307)
- CAM (Crassulacean acid metabolism), light (M00169)
